Isopentenyl diphosphate biosynthesis via DXP pathway in Sphingobacterium detergens

Class: Isoprenoid biosynthesis. Proteins placed by automatic annotation (unreviewed entries).

Sub-pathway: isopentenyl diphosphate from 1-deoxy-D-xylulose 5-phosphate
Step 1 of 6: 1-deoxy-D-xylulose-5-phosphate reductoisomerase (EC 1.1.1.267). Genes: dxr (DFQ12_1520, A0A420BIQ8)
  2-C-methyl-D-erythritol 4-phosphate + NADP(+) = 1-deoxy-D-xylulose 5-phosphate + NADPH + H(+) [RHEA:13717]
Step 2 of 6: 2-C-methyl-D-erythritol 4-phosphate cytidylyltransferase (EC 2.7.7.60). Genes: ispD (DFQ12_1616, A0A420BJ71)
  2-C-methyl-D-erythritol 4-phosphate + CTP + H(+) = 4-CDP-2-C-methyl-D-erythritol + diphosphate [RHEA:13429]
Step 3 of 6: 4-(cytidine 5'-diphospho)-2-C-methyl-D-erythritol kinase (EC 2.7.1.148). Genes: ispE (DFQ12_0436, A0A420BFW9)
  4-CDP-2-C-methyl-D-erythritol + ATP = 4-CDP-2-C-methyl-D-erythritol 2-phosphate + ADP + H(+) [RHEA:18437]
Step 4 of 6: 2-C-methyl-D-erythritol 2,4-cyclodiphosphate synthase (EC 4.6.1.12). Genes: ispF (DFQ12_3422, A0A420AY19)
  4-CDP-2-C-methyl-D-erythritol 2-phosphate = 2-C-methyl-D-erythritol 2,4-cyclic diphosphate + CMP [RHEA:23864]
Step 5 of 6: (E)-4-hydroxy-3-methylbut-2-enyl-diphosphate synthase (flavodoxin) (EC 1.17.7.3); (E)-4-hydroxy-3-methylbut-2-enyl-diphosphate synthase (ferredoxin) (EC 1.17.7.1). Genes: ispG (DFQ12_5641, A0A420ACF4)
  (2E)-4-hydroxy-3-methylbut-2-enyl diphosphate + oxidized [flavodoxin] + H2O + 2 H(+) = 2-C-methyl-D-erythritol 2,4-cyclic diphosphate + reduced [flavodoxin] [RHEA:43604]
  (2E)-4-hydroxy-3-methylbut-2-enyl diphosphate + 2 oxidized [2Fe-2S]-[ferredoxin] + H2O = 2-C-methyl-D-erythritol 2,4-cyclic diphosphate + 2 reduced [2Fe-2S]-[ferredoxin] + H(+) [RHEA:26119]
